L-lysine degradation via saccharopine pathway in Rhodobacter capsulatus SB 1003

Class: Amino-acid degradation. Proteins placed by automatic annotation (unreviewed entries).

Sub-pathway: glutaryl-CoA from L-lysine
Step 6 of 6: dihydrolipoyllysine-residue succinyltransferase (EC 2.3.1.61). Genes: sucB (RCAP_rcc00725, D5APB8)
  N(6)-[(R)-dihydrolipoyl]-L-lysyl-[protein] + succinyl-CoA = N(6)-[(R)-S(8)-succinyldihydrolipoyl]-L-lysyl-[protein] + CoA [RHEA:15213]
